Organism: Aegilops tauschii
Source: MapMan bin assignment (PLAZA 5.0)

Genes assigned to this bin (1):
- AET2Gv20214000

MapMan bin: Cytoskeleton organisation > microfilament network > actin polymerisation > Arp2/3 actin polymerization initiation complex > component ArpC5
Identifier: 20.2.2.1.7
Parent bin: Cytoskeleton organisation > microfilament network > actin polymerisation > Arp2/3 actin polymerization initiation complex
